Proline biosynthesis in Aquaspirillum LM1

Genome GCF_002002905.1 (Betaproteobacteria); 3 of 4 orthologous groups present.

- ProB, Glutamate 5-kinase (COG0263; EC 2.7.2.11): BXU06_RS00465 (WP_077295997.1, 372 aa)
- ProA, Gamma-glutamyl phosphate reductase (COG0014; EC 1.2.1.41): BXU06_RS15615 (WP_077301694.1, 419 aa)
- ProC, Pyrroline-5-carboxylate reductase (COG0345; EC 1.5.1.2): BXU06_RS16520 (WP_077302999.1, 268 aa)
Not found in this genome: OCDMu (COG2423)
